Organism: Rattus norvegicus

Receptors in cell-cell communication lists:
1. Il1rl2 (Interleukin-1 receptor-like 2): listed by ConnectomeDB2025; inferred from the human pair; PMID 22315422

Ligand: Il36rn